Pathway: beta-Alanine metabolism - Lucilia sericata (common green bottle fly)
KEGG pathway lsq00410
Organism: Lucilia sericata (common green bottle fly) (Eukaryotes > Animals > Insects > Diptera)
Genes are placed on KEGG's reference pathway by orthology. The organism may not use every step.
Class: Metabolism > Metabolism of other amino acids

Malonate semialdehyde pathway, propanoyl-CoA => acetyl-CoA (module M00013, complete in this genome)
1. Propanoyl-CoA <=> Propenoyl-CoA. Propanoyl-CoA + Oxygen <=> Propenoyl-CoA + Hydrogen peroxide (R12356, EC 1.3.3.6). Catalysed by acyl-CoA oxidase: 119602186, 119602473, 119602474, 119607566, Acox3 (119607623), ACOX1 (119609090), 119614268.
2. Propenoyl-CoA <=> 3-Hydroxypropionyl-CoA. 3-Hydroxypropionyl-CoA <=> Propenoyl-CoA + H2O (R03045, EC 4.2.1.17). Catalysed by enoyl-CoA hydratase: 119613122, 119613123; enoyl-CoA hydratase / long-chain 3-hydroxyacyl-CoA dehydrogenase: Mtpalpha (119607014).
3. 3-Hydroxypropionyl-CoA <=> 3-Hydroxypropanoate. 3-Hydroxypropanoate + CoA <=> 3-Hydroxypropionyl-CoA + H2O (R03158, EC 3.1.2.4). Catalysed by 3-hydroxyisobutyryl-CoA hydrolase: Hibch (119606274).
4. 3-Hydroxypropanoate <=> 3-Oxopropanoate. 3-Hydroxypropanoate + NAD+ <=> 3-Oxopropanoate + NADH + H+ (R01608, EC 1.1.1.59). Catalysed by 3-hydroxyisobutyrate/3-hydroxypropionate dehydrogenase: 119606477.
5. 3-Oxopropanoate => Acetyl-CoA. 3-Oxopropanoate + CoA + NAD+ <=> Acetyl-CoA + CO2 + NADH + H+ (R00705, EC 1.2.1.18, 1.2.1.27). Catalysed by malonate-semialdehyde dehydrogenase (acetylating) / methylmalonate-semialdehyde dehydrogenase: 119603614. Alternatively: 3-Oxopropanoate + CoA + NADP+ <=> Acetyl-CoA + CO2 + NADPH + H+ (R00706, EC 1.2.1.18). Catalysed by malonate-semialdehyde dehydrogenase (acetylating) / methylmalonate-semialdehyde dehydrogenase: 119603614.

Pyrimidine degradation, uracil => beta-alanine, thymine => 3-aminoisobutanoate (module M00046, complete in this genome)
1. Uracil <=> 5,6-Dihydrouracil. 5,6-Dihydrouracil + NADP+ <=> Uracil + NADPH + H+ (R00978, EC 1.3.1.2). Catalysed by dihydropyrimidine dehydrogenase (NADP+): su(r) (119599940).
2. 5,6-Dihydrouracil <=> 3-Ureidopropionate. 5,6-Dihydrouracil + H2O <=> 3-Ureidopropionate (R02269, EC 3.5.2.2). Catalysed by dihydropyrimidinase: 119607462, 119607472.
3. 3-Ureidopropionate <=> beta-Alanine. 3-Ureidopropionate + H2O <=> beta-Alanine + CO2 + Ammonia (R00905, EC 3.5.1.6). Catalysed by beta-ureidopropionase: 119602017.
4. New starting compound: Thymine => (R)-5,6-Dihydrothymine. (R)-5,6-Dihydrothymine + NADP+ <=> Thymine + NADPH + H+ (R01415, EC 1.3.1.2). Catalysed by dihydropyrimidine dehydrogenase (NADP+): su(r).
5. (R)-5,6-Dihydrothymine => (R)-3-Ureidoisobutyrate. (R)-5,6-Dihydrothymine + H2O <=> (R)-3-Ureidoisobutyrate (R03055, EC 3.5.2.2). Catalysed by dihydropyrimidinase: 119607462, 119607472.
6. (R)-3-Ureidoisobutyrate => (R)-3-Amino-2-methylpropanoate. (R)-3-Ureidoisobutyrate + H2O <=> (R)-3-Amino-2-methylpropanoate + CO2 + Ammonia (R04666, EC 3.5.1.6). Catalysed by beta-ureidopropionase: 119602017.

Further reactions
  beta-Alanine <=> 3-Oxopropanoate. beta-Alanine + 2-Oxoglutarate <=> 3-Oxopropanoate + L-Glutamate (R00908, EC 2.6.1.19). Catalysed by 4-aminobutyrate aminotransferase / (S)-3-amino-2-methylpropionate transaminase: Gabat (119604475).
  Carnosine => beta-Alanine + L-Histidine. Carnosine + H2O <=> beta-Alanine + L-Histidine (R01166, EC 3.4.13.18). Catalysed by cytosolic nonspecific dipeptidase: 119611244, 119611245, 119614572, 119616105, 119616106.
  L-Aspartate => beta-Alanine. L-Aspartate <=> beta-Alanine + CO2 (R00489, EC 4.1.1.11, 4.1.1.15). Catalysed by glutamate decarboxylase: Gad1 (119600748); sulfinoalanine decarboxylase / aspartate 1-decarboxylase: black (119603831), 119605681.
  3-Aminopropanal => beta-Alanine. 3-Aminopropanal + NAD+ + H2O <=> beta-Alanine + NADH + H+ (R00904, EC 1.2.1.3, 1.2.1.5). Catalysed by aldehyde dehydrogenase (NAD+): Aldh (119605037), 119614507; aldehyde dehydrogenase (NAD(P)+): Aldh-III (119615894); aldehyde dehydrogenase family 7 member A1: Aldh7A1 (119613327).
  4-Aminobutyraldehyde => 4-Aminobutanoate. 4-Aminobutyraldehyde + NAD+ + H2O <=> 4-Aminobutanoate + NADH + H+ (R02549, EC 1.2.1.3). Catalysed by aldehyde dehydrogenase (NAD+): Aldh, 119614507; aldehyde dehydrogenase family 7 member A1: Aldh7A1.

Compounds on the reference map, across all species
Acetyl-CoA; L-Aspartate; Malonyl-CoA; beta-Alanine; Propanoyl-CoA; Uracil; L-Histidine; 3-Oxopropanoate; Spermidine; 4-Aminobutanoate; Malonate; Carnosine; 5,6-Dihydrouracil; 4-Aminobutyraldehyde; Spermine; Propynoate; Pantothenate; Propenoyl-CoA; 1,3-Diaminopropane; 3-Hydroxypropanoate; N-Acetyl-beta-alanine; beta-Alanyl-N(pi)-methyl-L-histidine; beta-Alanyl-CoA; 3-Ureidopropionate; D-4'-Phosphopantothenate; Quinolinate; beta-Alanyl-L-arginine; beta-Alanyl-L-lysine; 3-Aminopropanal; 3-Hydroxypropionyl-CoA; beta-Nitropropanoate; 3-Aminopropiononitrile

Modules complete in this genome
  Pyrimidine degradation, uracil => beta-alanine, thymine => 3-aminoisobutanoate (M00046)
  Malonate semialdehyde pathway, propanoyl-CoA => acetyl-CoA (M00013)

Related pathways
  Fatty acid biosynthesis; Pyrimidine metabolism; Alanine, aspartate and glutamate metabolism; Arginine and proline metabolism; Propanoate metabolism; Pantothenate and CoA biosynthesis
